Mycolic acid biosynthesis in Streptomyces olivochromogenes

Class: Lipid metabolism. Proteins placed by automatic annotation (unreviewed entries).

Member: enoyl-[acyl-carrier-protein] reductase (NADH) (EC 1.3.1.9). Genes: SO3561_01870 (A0A250V8D8)
  a 2,3-saturated acyl-[ACP] + NAD(+) = a (2E)-enoyl-[ACP] + NADH + H(+) [RHEA:10240]
